Organism: Trochodendron aralioides
Source: MapMan bin assignment (PLAZA 5.0)

Genes assigned to this bin (3):
- TAR381G1381
- TAR625G1469
- TAR633G2722

MapMan bin: Cell cycle organisation > cell cycle control > cyclin-dependent regulation > cyclin-dependent protein kinase complex > catalytic component CDKC
Identifier: 13.1.1.2.3
Parent bin: Cell cycle organisation > cell cycle control > cyclin-dependent regulation > cyclin-dependent protein kinase complex
